DNA replication in Shinella fusca

Class: Genetic information processing. Proteins placed by automatic annotation (unreviewed entries).

Member: ribonucleoside-diphosphate reductase (EC 1.17.4.1). Genes: HNQ66_004313 (A0A7W8DXH1)
  a 2'-deoxyribonucleoside 5'-diphosphate + [thioredoxin]-disulfide + H2O = a ribonucleoside 5'-diphosphate + [thioredoxin]-dithiol [RHEA:23252]
